MapMan bin: Coenzyme metabolism > NAD/NADP biosynthesis > Preiss-Handler salvage pathway > nicotinamidase (NIC)
Species: Lupinus albus
Database: MapMan bin assignment (PLAZA 5.0)
Identifier: 7.9.2.1
Parent bin: Coenzyme metabolism > NAD/NADP biosynthesis > Preiss-Handler salvage pathway

Genes assigned to this bin (5):
- Lalb_Chr04g0258971
- Lalb_Chr05g0217831
- Lalb_Chr10g0094911
- Lalb_Chr15g0076071
- Lalb_Chr16g0392131
